A KEGG organism pathway
Organism: Flavobacterium faecale (Prokaryotes > Bacteria > Bacteroidota > Flavobacterium)
The steps and any description are KEGG's general ones. This genome's genes are matched to them by orthology.

[Reaction sequence 1]
1. Oxaloacetate => Phosphoenolpyruvate. ATP + Oxaloacetate <=> ADP + Phosphoenolpyruvate + CO2 (R00341, EC 4.1.1.49). Catalysed by phosphoenolpyruvate carboxykinase (ATP): FFWV33_02355.
2. Phosphoenolpyruvate <=> 2-Phospho-D-glycerate. 2-Phospho-D-glycerate <=> Phosphoenolpyruvate + H2O (R00658, EC 4.2.1.11). Catalysed by enolase 1/2/3: FFWV33_07625.
3. 2-Phospho-D-glycerate <=> 3-Phospho-D-glycerate (R01518, EC 5.4.2.11, 5.4.2.12). Catalysed by 2,3-bisphosphoglycerate-dependent phosphoglycerate mutase: gpmA (FFWV33_17565); 2,3-bisphosphoglycerate-independent phosphoglycerate mutase: FFWV33_01250.
4. 3-Phospho-D-glycerate <=> 3-Phospho-D-glyceroyl phosphate. ATP + 3-Phospho-D-glycerate <=> ADP + 3-Phospho-D-glyceroyl phosphate (R01512, EC 2.7.2.3). Catalysed by phosphoglycerate kinase: FFWV33_04740.
5. 3-Phospho-D-glyceroyl phosphate <=> D-Glyceraldehyde 3-phosphate. D-Glyceraldehyde 3-phosphate + Orthophosphate + NAD+ <=> 3-Phospho-D-glyceroyl phosphate + NADH + H+ (R01061, EC 1.2.1.12). Catalysed by glyceraldehyde 3-phosphate dehydrogenase (phosphorylating): FFWV33_08460, FFWV33_12380, FFWV33_14985.
6. D-Glyceraldehyde 3-phosphate <=> Glycerone phosphate (R01015, EC 5.3.1.1). Catalysed by triosephosphate isomerase (TIM): FFWV33_12950.
7. Glycerone phosphate + D-Glyceraldehyde 3-phosphate <=> D-Fructose 1,6-bisphosphate. D-Fructose 1,6-bisphosphate <=> Glycerone phosphate + D-Glyceraldehyde 3-phosphate (R01068, EC 4.1.2.13). Catalysed by fructose-bisphosphate aldolase, class I: FFWV33_04855; fructose-bisphosphate aldolase, class II: FFWV33_06625.
8. D-Fructose 1,6-bisphosphate => D-Fructose 6-phosphate. D-Fructose 1,6-bisphosphate + H2O <=> D-Fructose 6-phosphate + Orthophosphate (R00762, EC 3.1.3.11). Catalysed by fructose-1,6-bisphosphatase I: FFWV33_06170.

[Reaction sequence 2]
1. Pyruvate + Thiamin diphosphate => 2-(alpha-Hydroxyethyl)thiamine diphosphate. Pyruvate + Thiamin diphosphate <=> 2-(alpha-Hydroxyethyl)thiamine diphosphate + CO2 (R00014, EC 1.2.4.1). Catalysed by pyruvate dehydrogenase E1 component subunit alpha: FFWV33_07100; pyruvate dehydrogenase E1 component subunit beta: FFWV33_06690.
2. 2-(alpha-Hydroxyethyl)thiamine diphosphate + Enzyme N6-(lipoyl)lysine <=> [Dihydrolipoyllysine-residue acetyltransferase] S-acetyldihydrolipoyllysine + Thiamin diphosphate (R03270, EC 1.2.4.1). Catalysed by pyruvate dehydrogenase E1 component subunit alpha: FFWV33_07100; pyruvate dehydrogenase E1 component subunit beta: FFWV33_06690.
3. [Dihydrolipoyllysine-residue acetyltransferase] S-acetyldihydrolipoyllysine <=> Acetyl-CoA + Enzyme N6-(dihydrolipoyl)lysine. Acetyl-CoA + Enzyme N6-(dihydrolipoyl)lysine <=> CoA + [Dihydrolipoyllysine-residue acetyltransferase] S-acetyldihydrolipoyllysine (R02569, EC 2.3.1.12). Catalysed by pyruvate dehydrogenase E2 component (dihydrolipoyllysine-residue acetyltransferase): FFWV33_07095.
Alternative to steps 1-3: Pyruvate => Acetyl-CoA. Pyruvate + CoA + NAD+ <=> Acetyl-CoA + CO2 + NADH + H+ (R00209, EC 1.2.1.104). Catalysed by pyruvate dehydrogenase E1 component subunit alpha: FFWV33_07100; pyruvate dehydrogenase E1 component subunit beta: FFWV33_06690; dihydrolipoyl dehydrogenase: FFWV33_08370, FFWV33_12805; pyruvate dehydrogenase E2 component (dihydrolipoyllysine-residue acetyltransferase): FFWV33_07095.
4. Enzyme N6-(dihydrolipoyl)lysine <=> Enzyme N6-(lipoyl)lysine. Enzyme N6-(dihydrolipoyl)lysine + NAD+ <=> Enzyme N6-(lipoyl)lysine + NADH + H+ (R07618, EC 1.8.1.4). Catalysed by dihydrolipoyl dehydrogenase: FFWV33_08370, FFWV33_12805.

[Reaction sequence 3 (genes listed for only part of it)]
1. alpha-D-Glucose => alpha-D-Glucose 6-phosphate. Reaction R01786 or R02189 or R09085. No gene is listed for this step.
2. alpha-D-Glucose 6-phosphate <=> D-Fructose 6-phosphate (R13199, EC 5.3.1.9). Catalysed by glucose-6-phosphate isomerase: FFWV33_05410.
3. D-Fructose 6-phosphate => D-Fructose 1,6-bisphosphate. ATP + D-Fructose 6-phosphate <=> ADP + D-Fructose 1,6-bisphosphate (R00756, EC 2.7.1.11). Catalysed by 6-phosphofructokinase 1: FFWV33_12375; 6-phosphofructokinase 2: FFWV33_05565.
4. D-Fructose 1,6-bisphosphate <=> Glycerone phosphate + D-Glyceraldehyde 3-phosphate. Reaction R01068 (FFWV33_04855, FFWV33_06625), as in step 7 of reaction sequence 1.
5. Glycerone phosphate <=> D-Glyceraldehyde 3-phosphate. Reaction R01015 (FFWV33_12950), as in step 6 of reaction sequence 1.
6. D-Glyceraldehyde 3-phosphate <=> 3-Phospho-D-glyceroyl phosphate. Reaction R01061 (FFWV33_08460, FFWV33_12380, FFWV33_14985), as in step 5 of reaction sequence 1.
7. 3-Phospho-D-glyceroyl phosphate <=> 3-Phospho-D-glycerate. Reaction R01512 (FFWV33_04740), as in step 4 of reaction sequence 1.
8. 3-Phospho-D-glycerate <=> 2-Phospho-D-glycerate. Reaction R01518 (gpmA, FFWV33_01250), as in step 3 of reaction sequence 1.
9. 2-Phospho-D-glycerate <=> Phosphoenolpyruvate. Reaction R00658 (FFWV33_07625), as in step 2 of reaction sequence 1.
10. Phosphoenolpyruvate => Pyruvate. ATP + Pyruvate <=> ADP + Phosphoenolpyruvate (R00200, EC 2.7.1.40). Catalysed by pyruvate kinase: FFWV33_05450.

[Further reactions]
alpha-D-Glucose <=> beta-D-Glucose (R01602, EC 5.1.3.3). Catalysed by aldose 1-epimerase: FFWV33_14755.
alpha-D-Glucose 6-phosphate <=> beta-D-Glucose 6-phosphate (R02739, EC 5.3.1.9). Catalysed by glucose-6-phosphate isomerase: FFWV33_05410.
alpha-D-Glucose 6-phosphate <=> beta-D-Fructose 6-phosphate (R02740, EC 5.3.1.9). Catalysed by glucose-6-phosphate isomerase: FFWV33_05410.
D-Glyceraldehyde 3-phosphate => 3-Phospho-D-glycerate. D-Glyceraldehyde 3-phosphate + NADP+ + H2O <=> 3-Phospho-D-glycerate + NADPH + H+ (R01058, EC 1.2.1.9). Catalysed by glyceraldehyde-3-phosphate dehydrogenase (NADP+): FFWV33_16065.
Acetate => Acetyl-CoA. ATP + Acetate + CoA <=> AMP + Diphosphate + Acetyl-CoA (R00235, EC 6.2.1.1). Catalysed by acetyl-CoA synthetase: FFWV33_13380.
Acetaldehyde <=> Acetate. Acetaldehyde + NAD+ + H2O <=> Acetate + NADH + H+ (R00710, EC 1.2.1.3). Catalysed by aldehyde dehydrogenase (NAD+): FFWV33_04370.
Acetaldehyde <=> Acetate. Acetaldehyde + NADP+ + H2O <=> Acetate + NADPH + H+ (R00711, EC 1.2.1.-). Catalysed by aldehyde dehydrogenase: FFWV33_18340.
Ethanol <=> Acetaldehyde. Ethanol + NADP+ <=> Acetaldehyde + NADPH + H+ (R00746, EC 1.1.1.2). Catalysed by alcohol dehydrogenase (NADP+): FFWV33_06010.
D-Glucose 1-phosphate => alpha-D-Glucose. D-Glucose 1-phosphate + H2O <=> alpha-D-Glucose + Orthophosphate (R00947, EC 3.1.3.10). Catalysed by glucose-1-phosphatase: FFWV33_19220.

This pathway is Glycolysis / Gluconeogenesis - Flavobacterium faecale.
KEGG pathway ffa00010
Class: Metabolism > Carbohydrate metabolism

[Modules complete in this genome]
Glycolysis, core module involving three-carbon compounds (M00002)
Gluconeogenesis, oxaloacetate => fructose-6P (M00003)
Pyruvate oxidation, pyruvate => acetyl-CoA (M00307)
